Gluconeogenesis in Sulfurospirillum barnesii SES-3

Class: Carbohydrate biosynthesis. Proteins placed by automatic annotation (unreviewed entries).

Member: fructose-bisphosphatase (EC 3.1.3.11). Genes: fbp (Sulba_0729, I3XVR0)
  beta-D-fructose 1,6-bisphosphate + H2O = beta-D-fructose 6-phosphate + phosphate [RHEA:11064]
Member: pyruvate, water dikinase (EC 2.7.9.2). Genes: Sulba_1271 (I3XX90)
  pyruvate + ATP + H2O = phosphoenolpyruvate + AMP + phosphate + 2 H(+) [RHEA:11364]
Member: glucose-6-phosphate isomerase (EC 5.3.1.9). Genes: pgi (Sulba_1142, I3XWW4)
  alpha-D-glucose 6-phosphate = beta-D-fructose 6-phosphate [RHEA:11816]
Member: triose-phosphate isomerase (EC 5.3.1.1). Genes: Sulba_0468 (I3XV12)
  D-glyceraldehyde 3-phosphate = dihydroxyacetone phosphate [RHEA:18585]
Member: phosphoenolpyruvate carboxykinase (ATP) (EC 4.1.1.49). Genes: pckA (Sulba_0661, I3XVJ4)
  oxaloacetate + ATP = phosphoenolpyruvate + ADP + CO2 [RHEA:18617]
